Prephenate biosynthesis in Buchnera aphidicola BCc

Class: Metabolic intermediate biosynthesis. Proteins placed by automatic annotation (unreviewed entries).

Sub-pathway: prephenate from chorismate
Step 1 of 1: chorismate mutase (EC 5.4.99.5); prephenate dehydratase (EC 4.2.1.51). Genes: pheA (BCc_244, Q057I7)
  chorismate = prephenate [RHEA:13897]
  prephenate + H(+) = 3-phenylpyruvate + CO2 + H2O [RHEA:21648]
